Organism: Pseudomonas laurylsulfativorans. Proteins placed by automatic annotation (unreviewed entries).

Sub-pathway: 5-aminolevulinate from L-glutamyl-tRNA(Glu)
Step 1 of 2: glutamyl-tRNA reductase (EC 1.2.1.70). Genes: hemA (B0D71_18965, A0A2S3VKR2)
  (S)-4-amino-5-oxopentanoate + tRNA(Glu) + NADP(+) = L-glutamyl-tRNA(Glu) + NADPH + H(+) [RHEA:12344]
Step 2 of 2: glutamate-1-semialdehyde 2,1-aminomutase (EC 5.4.3.8). Genes: hemL (B0D71_21110, A0A2S3VKE6)
  (S)-4-amino-5-oxopentanoate = 5-aminolevulinate [RHEA:14265]

Sub-pathway: coproporphyrinogen-III from 5-aminolevulinate
Step 1 of 4: porphobilinogen synthase (EC 4.2.1.24). Genes: B0D71_17150 (A0A2S3VLY1), B0D71_14055 (A0A2S3VMZ8)
  2 5-aminolevulinate = porphobilinogen + 2 H2O + H(+) [RHEA:24064]
Step 2 of 4: hydroxymethylbilane synthase (EC 2.5.1.61). Genes: hemC (B0D71_17245, A0A2S3VM16)
  4 porphobilinogen + H2O = hydroxymethylbilane + 4 NH4(+) [RHEA:13185]
Step 3 of 4: uroporphyrinogen-III synthase (EC 4.2.1.75). Genes: B0D71_17240 (A0A2S3VLZ9)
  hydroxymethylbilane = uroporphyrinogen III + H2O [RHEA:18965]
Step 4 of 4: uroporphyrinogen decarboxylase (EC 4.1.1.37). Genes: hemE (B0D71_25660, A0A2S3VHP7)
  uroporphyrinogen III + 4 H(+) = coproporphyrinogen III + 4 CO2 [RHEA:19865]

Sub-pathway: protoporphyrinogen-IX from coproporphyrinogen-III (AdoMet route)
Step 1 of 1: coproporphyrinogen dehydrogenase (EC 1.3.98.3). Genes: B0D71_11910 (A0A2S3VRC7)
  coproporphyrinogen III + 2 S-adenosyl-L-methionine = protoporphyrinogen IX + 2 5'-deoxyadenosine + 2 L-methionine + 2 CO2 [RHEA:15425]

Sub-pathway: protoporphyrinogen-IX from coproporphyrinogen-III (O2 route)
Step 1 of 1: coproporphyrinogen oxidase (EC 1.3.3.3). Genes: hemF (B0D71_18640, A0A2S3VMR8)
  coproporphyrinogen III + O2 + 2 H(+) = protoporphyrinogen IX + 2 CO2 + 2 H2O [RHEA:18257]

Sub-pathway: protoporphyrin-IX from protoporphyrinogen-IX
Step 1 of 1. Genes: B0D71_21585 (A0A2S3VJJ5)
  protoporphyrinogen IX + 3 A = protoporphyrin IX + 3 AH2 [RHEA:62000]

Pathway: protoporphyrin-IX biosynthesis (porphyrin-containing compound metabolism) in Pseudomonas laurylsulfativorans.
